Organism: Acidihalobacter yilgarnensis F5, genome GCF_001753245.1 (Gammaproteobacteria); 6 of 11 orthologous groups of one pathway present.

- ThiC, 4-amino-2-methyl-5-hydroxymethylpyrimidine (HMP) synthase ThiC (COG0422; EC 4.1.99.17): BI364_RS02740 (WP_070077453.1, 629 aa)
  5-amino-1-(5-phospho-beta-D-ribosyl)imidazole + S-adenosyl-L-methionine = 4-amino-2-methyl-5-(phosphooxymethyl)pyrimidine + CO + 5'-deoxyadenosine + formate + L-methionine + 3 H(+)
- ThiD, Hydroxymethylpyrimidine/phosphomethylpyrimidine kinase (COG0351; EC 2.7.1.49;EC 2.7.4.7): BI364_RS14815 (WP_070079397.1, 269 aa)
  4-amino-5-hydroxymethyl-2-methylpyrimidine + ATP = 4-amino-2-methyl-5-(phosphooxymethyl)pyrimidine + ADP + H(+); 4-amino-2-methyl-5-(phosphooxymethyl)pyrimidine + ATP = 4-amino-2-methyl-5-(diphosphooxymethyl)pyrimidine + ADP
- ThiS, Sulfur carrier protein ThiS (COG2104): BI364_RS15065 (WP_070079438.1, 66 aa)
- ThiE, Thiamine monophosphate synthase (COG0352; EC 2.5.1.3): BI364_RS14820 (WP_070079398.1, 219 aa)
  (1) 2-[(2R,5Z)-2-carboxy-4-methylthiazol-5(2H)-ylidene]ethyl phosphate + 4-amino-2-methyl-5-(diphosphooxymethyl)pyrimidine + 2 H(+) = thiamine phosphate + CO2 + diphosphate. (2) 2-(2-carboxy-4-methylthiazol-5-yl)ethyl phosphate + 4-amino-2-methyl-5-(diphosphooxymethyl)pyrimidine + 2 H(+) = thiamine phosphate + CO2 + diphosphate. (3) 4-methyl-5-(2-phosphooxyethyl)-thiazole + 4-amino-2-methyl-5-(diphosphooxymethyl)pyrimidine + H(+) = thiamine phosphate + diphosphate
- ThiG, Thiazole synthase ThiGH, ThiG subunit (COG2022; EC 2.8.1.10): BI364_RS15070 (WP_070080128.1, 272 aa)
  [ThiS sulfur-carrier protein]-C-terminal-Gly-aminoethanethioate + 2-iminoacetate + 1-deoxy-D-xylulose 5-phosphate = [ThiS sulfur-carrier protein]-C-terminal Gly-Gly + 2-[(2R,5Z)-2-carboxy-4-methylthiazol-5(2H)-ylidene]ethyl phosphate + 2 H2O + H(+)
- ThiL, Thiamine monophosphate kinase (COG0611; EC 2.7.4.16): BI364_RS04195 (WP_070077690.1, 318 aa)
  thiamine phosphate + ATP = thiamine diphosphate + ADP
Not found in this genome: ThiI (COG0301), ThiH (COG1060), ThiM (COG2145), ThiN (COG1564), ThiR (COG1992)

Pathway or system: Thiamine biosynthesis.
